Quorum sensing - Micromonospora sagamiensis
KEGG pathway msag02024
Organism: Micromonospora sagamiensis (Prokaryotes > Bacteria > Actinomycetota > Micromonospora)
Genes are placed on KEGG's reference pathway by orthology. The organism may not use every step.
Class: Cellular Processes > Cellular community - prokaryotes

[Genes]
- trpE (GCM10017556_06540): anthranilate synthase component I [K01657; EC 4.1.3.27]
- GCM10017556_52510: hypothetical protein [K08642; EC 3.4.24.-]
- aroF (GCM10017556_07440): phospho-2-dehydro-3-deoxyheptonate aldolase [K01626; EC 2.5.1.54]
- GCM10017556_11780: phospho-2-dehydro-3-deoxyheptonate aldolase [K01626; EC 2.5.1.54]
- aroF (GCM10017556_12910): phospho-2-dehydro-3-deoxyheptonate aldolase [K01626; EC 2.5.1.54]
- GCM10017556_11840: hypothetical protein [K20261; EC 3.3.2.15]
- phzE1 (GCM10017556_03700): phenazine-specific anthranilate synthase component I [K13063; EC 2.6.1.86]
- phzE1 (GCM10017556_11920): phenazine-specific anthranilate synthase component I [K13063; EC 2.6.1.86]
- GCM10017556_32100: hypothetical protein [K06998; EC 5.3.3.17]
- GCM10017556_03140: hypothetical protein [K07667]
- kdpE (GCM10017556_23420): DNA-binding response regulator [K07667]
- GCM10017556_45150: aldolase [K08321; EC 2.3.1.245]
- GCM10017556_01660: ABC transporter substrate-binding protein [K02055]
- GCM10017556_01670: hypothetical protein [K02053]
- GCM10017556_01680: polyamine-transporting ATPase [K02052]
- GCM10017556_00210: ABC transporter substrate-binding protein [K01999]
- GCM10017556_06080: branched chain amino acid ABC transporter substrate-binding protein [K01999]
- GCM10017556_17260: branched-chain amino acid ABC transporter [K01999]
- GCM10017556_18550: ABC transporter substrate-binding protein [K01999]
- GCM10017556_25410: branched chain amino acid ABC transporter substrate-binding protein [K01999]
- GCM10017556_28100: hypothetical protein [K01999]
- GCM10017556_46210: ABC transporter permease [K01999]
- livK (GCM10017556_51250): ABC transporter substrate-binding protein [K01999]
- GCM10017556_00200: branched-chain amino acid ABC transporter permease [K01997]
- livH (GCM10017556_06070): branched-chain amino acid ABC transporter permease [K01997]
- livH (GCM10017556_18520): branched-chain amino acid ABC transporter permease [K01997]
- GCM10017556_46220: branched-chain amino acid ABC transporter permease [K01997]
- livH (GCM10017556_51230): branched-chain amino acid ABC transporter permease [K01997]
- GCM10017556_00190: branched-chain amino acid ABC transporter permease [K01998]
- GCM10017556_06060: branched-chain amino acid ABC transporter permease [K01998]
- GCM10017556_18510: branched-chain amino acid ABC transporter permease [K01998]
- GCM10017556_46230: branched-chain amino acid ABC transporter permease [K01998]
- livM (GCM10017556_51240): branched-chain amino acid ABC transporter permease [K01998]
- GCM10017556_00180: ABC transporter ATP-binding protein [K01995]
- GCM10017556_06050: ABC transporter ATP-binding protein [K01995]
- GCM10017556_18540: ABC transporter ATP-binding protein [K01995]
- GCM10017556_46190: ABC transporter ATP-binding protein [K01995]
- livG (GCM10017556_51210): ABC transporter ATP-binding protein [K01995]
- GCM10017556_00170: ABC transporter ATP-binding protein [K01996]
- GCM10017556_06040: ABC transporter ATP-binding protein [K01996]
- GCM10017556_18530: ABC transporter ATP-binding protein [K01996]
- GCM10017556_46200: ABC transporter ATP-binding protein [K01996]
- livF (GCM10017556_51220): ABC transporter ATP-binding protein [K01996]
- GCM10017556_00620: pectate lyase [K01728; EC 4.2.2.2]
- GCM10017556_04910: hypothetical protein [K01728; EC 4.2.2.2]
- GCM10017556_41040: hypothetical protein [K01728; EC 4.2.2.2]
- GCM10017556_47840: hypothetical protein [K01728; EC 4.2.2.2]
- pel (GCM10017556_57970): pectate lyase [K01728; EC 4.2.2.2]
- GCM10017556_57980: hypothetical protein [K01728; EC 4.2.2.2]
- GCM10017556_06640: AMP-dependent synthetase [K01897; EC 6.2.1.3]
- fadD (GCM10017556_07700): long-chain acyl-CoA synthetase [K01897; EC 6.2.1.3]
- GCM10017556_08160: long-chain-fatty-acid--CoA ligase [K01897; EC 6.2.1.3]
- fadD (GCM10017556_19070): long-chain acyl-CoA synthetase [K01897; EC 6.2.1.3]
- GCM10017556_51410: AMP-dependent synthetase [K01897; EC 6.2.1.3]
- GCM10017556_07580: cAMP receptor protein [K10914]
- GCM10017556_10110: transcriptional regulator [K10914]
- GCM10017556_21540: Crp/Fnr family transcriptional regulator [K10914]
- GCM10017556_10380: hypothetical protein [K01218; EC 3.2.1.78]
- GCM10017556_42510: hypothetical protein [K01218; EC 3.2.1.78]
- GCM10017556_50390: hypothetical protein [K01218; EC 3.2.1.78]
- GCM10017556_47080: putative bifunctional riboflavin biosynthesis protein RibG [K11752; EC 3.5.4.26, 1.1.1.193]
- GCM10017556_34120: membrane protein [K09936]
- GCM10017556_47150: hypothetical protein [K09936]
- GCM10017556_16620: putative peptide ABC transporter DppA [K15580]
- GCM10017556_16610: ABC transporter permease [K15581]
- GCM10017556_16600: peptide ABC transporter permease [K15582]
- GCM10017556_16590: ABC transporter ATP-binding protein [K15583]
- GCM10017556_16580: ABC transporter ATP-binding protein [K10823]
- GCM10017556_00770: peptide ABC transporter substrate-binding protein [K02035]
- GCM10017556_10350: peptide ABC transporter substrate-binding protein [K02035]
- GCM10017556_15770: ABC transporter [K02035]
- GCM10017556_22180: ABC transporter substrate-binding protein [K02035]
- GCM10017556_52050: hypothetical protein [K02035]
- GCM10017556_00790: ABC transporter permease [K02033]
- GCM10017556_10290: peptide ABC transporter permease [K02033]
- GCM10017556_15780: ABC transporter permease [K02033]
- GCM10017556_22170: peptide ABC transporter permease [K02033]
- GCM10017556_52060: ABC transporter permease [K02033]
- GCM10017556_00780: peptide ABC transporter permease [K02034]
- GCM10017556_10300: peptide ABC transporter permease [K02034]
- GCM10017556_15790: peptide ABC transporter permease [K02034]
- GCM10017556_22160: ABC transporter permease [K02034]
- GCM10017556_52070: ABC transporter permease [K02034]
- GCM10017556_10270: ABC transporter ATP-binding protein [K02031]
- GCM10017556_15810: dipeptide/oligopeptide/nickel ABC transporter ATP-binding protein [K02031]
- GCM10017556_22150: dipeptide/oligopeptide/nickel ABC transporter ATP-binding protein [K02031]
- GCM10017556_52080: ABC transporter ATP-binding protein [K02031]
- GCM10017556_15800: dipeptide/oligopeptide/nickel ABC transporter ATP-binding protein [K02032]
- GCM10017556_22140: dipeptide/oligopeptide/nickel ABC transporter ATP-binding protein [K02032]
- GCM10017556_14460: membrane protein [K03217]
- GCM10017556_26110: hypothetical protein [K03217]
- GCM10017556_17920: hypothetical protein [K03073]
- GCM10017556_05510: hypothetical protein [K03075]
- secY (GCM10017556_17540): protein translocase subunit SecY [K03076]
- yajC (GCM10017556_46300): preprotein translocase subunit YajC [K03210]
- secA (GCM10017556_35630): protein translocase subunit SecA [K03070; EC 7.4.2.8]
- secA (GCM10017556_48670): protein translocase subunit SecA [K03070; EC 7.4.2.8]
- ftsY (GCM10017556_39510): signal recognition particle receptor FtsY [K03110]
- ffh (GCM10017556_39560): signal recognition particle protein [K03106; EC 3.6.5.4]
- GCM10017556_24520: hypothetical protein [K20483; EC 3.13.2.4]
- GCM10017556_24530: hypothetical protein [K20484; EC 3.13.2.4]
